Organism: Durio zibethinus
Source: MapMan bin assignment (PLAZA 5.0)

Genes assigned to this bin (6):
Duzib168G0599, Duzib138G0214, Duzib235G1375, Duzib192G0527, Duzib138G0755, Duzib150G0416

MapMan bin: Solute transport > carrier-mediated transport > MFS superfamily > SP family > hexose transporter (SGB/GlcT)
Identifier: 24.2.2.1.1
Parent bin: Solute transport > carrier-mediated transport > MFS superfamily > SP family
